Carbohydrates and related molecules in Sphingopyxis baekryungensis DSM 16222
Subsystem of EMBL GEMs Sphingopyxis baekryungensis DSM 16222, a genome-scale metabolic model of Sphingopyxis baekryungensis DSM 16222. It holds 7 reactions and 4 genes.
The model file names no subsystems; reactions are grouped by the subsystem or pathway that their identifiers have in BiGG, VMH, KEGG or MetaCyc, so a group may be only a fragment of its pathway.

- L-Arabinose + H+ + Nicotinamide adenine dinucleotide phosphate - reduced <-> Nicotinamide adenine dinucleotide phosphate + L Arabinitol in the cytosol. Arabinose reductase (EC 1.1.1.2, 1.1.1.21), encoded by WP_022674245.1.
- 2 Glyoxylate + H+ -> CO2 + 2 Hydroxy 3 oxopropanoate in the cytosol. Glyoxalate carboligase (EC 4.1.1.47), no gene assigned.
- (R)-Glycerate + Nicotinamide adenine dinucleotide <-> H+ + Nicotinamide adenine dinucleotide - reduced + 2 Hydroxy 3 oxopropanoate in the cytosol. 2 hydroxy 3 oxopropionate reductase  NAD (EC 1.1.1, 1.1.1.60), encoded by WP_022673108.1.
- ATP + 2-Inosose -> ADP + Dihydroxyacetone phosphate + 2 H+ + Malonate semialdehyde in the cytosol. Inositol catabolic reactions  lumped, no gene assigned.
- 3 H2O + Alpha L Arabinan -> 3 L-Arabinose in the extracellular space. Alpha N arabinofuranosidase, encoded by WP_028971025.1.
- 2-Methylcitrate <-> Methylisocitrate in the cytosol. Methyl cis aconitase, no gene assigned.
- 2 H2O + Dextrin -> 2 D-Glucose in the cytosol. Maltodextrin glucosidase  dextrin, encoded by WP_022672894.1.